Organism: Micromonas commoda. Proteins placed by automatic annotation (unreviewed entries).

Member: serine C-palmitoyltransferase (EC 2.3.1.50). Genes: MICPUN_56988 (C1E1T5)
  L-serine + hexadecanoyl-CoA + H(+) = 3-oxosphinganine + CO2 + CoA [RHEA:14761]
Other members. Genes: MICPUN_85005 (C1ECV7), MICPUN_63004 (C1FJF5)

Pathway: sphingolipid metabolism (lipid metabolism) in Micromonas commoda.
